Organism: Physcomitrium patens
Source: MapMan bin assignment (PLAZA 5.0)

Phosphofructokinase activities (10):
LOC112286560 LOC112291863 LOC112295193 PFP-BETA LOC112274296 LOC112292326 LOC112283154 PFK LOC112281835 LOC112293526

Fructose-bisphosphate aldolase (4):
- LOC112278816 (fructose-bisphosphate aldolase, cytoplasmic isozyme 1)
- LOC112286803 (fructose-bisphosphate aldolase 6, cytosolic)
- LOC112288223 (fructose-bisphosphate aldolase, cytoplasmic isozyme 1)
- LOC112292683 (fructose-bisphosphate aldolase, cytoplasmic isozyme 1)

Triose-phosphate isomerase (1):
- LOC112295250 (triosephosphate isomerase, cytosolic)

Glyceraldehyde 3-phosphate dehydrogenase activities (8):
- LOC112272971 (NADP-dependent glyceraldehyde-3-phosphate dehydrogenase)
- LOC112274459 (glyceraldehyde-3-phosphate dehydrogenase, cytosolic)
- LOC112276475 (NADP-dependent glyceraldehyde-3-phosphate dehydrogenase)
- LOC112276689 (NADP-dependent glyceraldehyde-3-phosphate dehydrogenase)
- LOC112295454 (glyceraldehyde-3-phosphate dehydrogenase, cytosolic)
- Pp3c17_250
- Pp3c23_8060
- Pp3c23_8061

Phosphoglycerate mutase (5):
LOC112273900 LOC112283577 LOC112284637 LOC112293964 Pp3c6_17410

Enolase (1):
LOC112290573

Pyruvate kinase (7):
- LOC112294523 (pyruvate kinase, cytosolic isozyme)
- LOC112280077 (pyruvate kinase, cytosolic isozyme)
- Pp3s375_10
- Pp3s375_30
- LOC112286572 (pyruvate kinase, cytosolic isozyme)
- LOC112278617 (pyruvate kinase, cytosolic isozyme-like)
- LOC112291986 (pyruvate kinase, cytosolic isozyme)

MapMan bin: Cellular respiration > glycolysis > cytosolic glycolysis
Identifier: 2.1.1
Parent bin: Cellular respiration > glycolysis
Child terms with annotated genes: Cellular respiration > glycolysis > cytosolic glycolysis > phosphofructokinase activities (10); Cellular respiration > glycolysis > cytosolic glycolysis > fructose-bisphosphate aldolase (FBA) (4); Cellular respiration > glycolysis > cytosolic glycolysis > triose-phosphate isomerase (1); Cellular respiration > glycolysis > cytosolic glycolysis > glyceraldehyde 3-phosphate dehydrogenase activities (8); Cellular respiration > glycolysis > cytosolic glycolysis > phosphoglycerate mutase (5); Cellular respiration > glycolysis > cytosolic glycolysis > enolase (1); Cellular respiration > glycolysis > cytosolic glycolysis > pyruvate kinase (7)
